A KEGG organism pathway
Organism: Nocardioides mesophilus (Prokaryotes > Bacteria > Actinomycetota > Nocardioides)
Derived from the reference map by orthology, which does not show that the pathway is active here.

Genes
* H9L09_15755: undecaprenyl/decaprenyl-phosphate alpha-N-acetylglucosaminyl 1-phosphate transferase [K02851; EC 2.7.8.33, 2.7.8.35]

The pathway described above: Exopolysaccharide biosynthesis - Nocardioides mesophilus
KEGG pathway nmes00543
Class: Metabolism > Glycan biosynthesis and metabolism

Extracellular polysaccharides or exopolysaccharides (EPS) are diverse macromolecules synthesized by microorganisms and secreted into the surrounding environment. Major parts of biofilms for bacterial communities are formed by exopolysaccharides, such as colonic acid, alginate, Psl polysaccharide, poly-N-acetyl-glucosamine and vibrio polysaccharide. Other examples of EPSs include amylovoran and stewartan in plant-pathogenic bacteria, as well as industrially used xanthan.
